Quinolate metabolism in Clarias magur

Class: Secondary metabolite metabolism. Proteins placed by automatic annotation (unreviewed entries).

Member: aminocarboxymuconate-semialdehyde decarboxylase (EC 4.1.1.45). Genes: acmsd (DAT39_013024, A0A8J4UE63), acmsd (DAT39_005182, A0A8J4X802)
  (2Z,4Z)-2-amino-3-carboxymuconate 6-semialdehyde + H(+) = 2-aminomuconate 6-semialdehyde + CO2 [RHEA:16557]
